Organism: Saccharum spontaneum
Source: MapMan bin assignment (PLAZA 5.0)

Isoamylase (3):
Sspon.02G0012620-3D, Sspon.02G0012620-1A, Sspon.02G0012620-1P

Pullulanase (5):
Sspon.05G0014500-2B, Sspon.05G0014490-3C, Sspon.05G0014490-1A, Sspon.05G0014490-1P, Sspon.05G0014500-1A

MapMan bin: Carbohydrate metabolism > starch metabolism > degradation > hydrolysis and phosphorolysis > starch-debranching activities
Identifier: 3.2.3.3.2
Parent bin: Carbohydrate metabolism > starch metabolism > degradation > hydrolysis and phosphorolysis
Child terms with annotated genes: Carbohydrate metabolism > starch metabolism > degradation > hydrolysis and phosphorolysis > starch-debranching activities > isoamylase (ISA3) (3); Carbohydrate metabolism > starch metabolism > degradation > hydrolysis and phosphorolysis > starch-debranching activities > pullulanase (PU1) (5)
